Path2Models BMID000000141289: Citrate cycle (TCA cycle)
Organism: Alteromonas macleodii (strain DSM 17117 / Deep ecotype)
25 reactions and 29 genes.
The model assigns no subsystems; reactions are grouped by the KEGG pathway of their KEGG reaction, so a group may be only a fragment of its pathway. Arrows are two-way because the pipeline did not curate directions.

- H2O + cis-aconitate(3-) <-> isocitrate(3-) in the intracellular. isocitrate hydro-lyase (cis-aconitate-forming) (EC 4.2.1.3), encoded by MADE_1002175 or MADE_1002240 or MADE_1003930 or MADE_1003950 or MADE_1015710. KEGG R01900.
- NAD(+) + isocitrate(3-) <-> NADH(2-) + CO(2) + 2-oxoglutarate in the intracellular. Isocitrate:NAD+ oxidoreductase (decarboxylating) (EC 1.1.1.286, 1.1.1.41), encoded by MADE_1004875. KEGG R00709.
- 2 H(+) + 2-oxoglutarate + Thiamine diphosphate <-> CO(2) + 3-Carboxy-1-hydroxypropyl-ThPP in the intracellular. R00621 (EC 1.2.4.2), encoded by MADE_1009495 or MADE_1009500 or MADE_1014970. KEGG R00621.
- [Dihydrolipoyllysine-residue succinyltransferase] S-succinyldihydrolipoyllysine + Thiamine diphosphate <-> 3-Carboxy-1-hydroxypropyl-ThPP + Enzyme N6-(lipoyl)lysine in the intracellular. R03316 (EC 1.2.4.2), encoded by MADE_1009495 or MADE_1009500 or MADE_1014970. KEGG R03316.
- H(+) + [Dihydrolipoyllysine-residue acetyltransferase] S-acetyldihydrolipoyllysine + Thiamine diphosphate <-> 2-Hydroxyethyl-ThPP + Enzyme N6-(lipoyl)lysine in the intracellular. R03270 (EC 1.2.4.1), encoded by MADE_1014980 or MADE_1014970 or MADE_1014975. KEGG R03270.
- H(+) + H(+) + pyruvate + Thiamine diphosphate <-> CO(2) + 2-Hydroxyethyl-ThPP in the intracellular. pyruvate:thiamin diphosphate acetaldehydetransferase (decarboxylating) (EC 1.2.4.1, 2.2.1.6, 4.1.1.1), encoded by MADE_1014980 or MADE_1002790 or MADE_1002795 or MADE_1014970 or MADE_1014975. KEGG R00014.
- CO(2) + ADP + phosphoenolpyruvate <-> ATP + oxaloacetate in the intracellular. ATP:oxaloacetate carboxy-lyase (transphosphorylating;phosphoenolpyruvate-forming) (EC 4.1.1.49), encoded by MADE_1019805. KEGG R00341.
- H2O + acetyl-CoA(4-) + oxaloacetate <-> H(+) + CoA + citrate in the intracellular. acetyl-CoA:oxaloacetate C-acetyltransferase (thioester-hydrolysing) (EC 2.3.3.1, 2.3.3.3, 4.1.3.7), encoded by MADE_1009470. KEGG R00351.
- H2O + cis-aconitate(3-) <-> citrate in the intracellular. citrate hydro-lyase (cis-aconitate-forming) (EC 4.2.1.3, 4.2.1.4), encoded by MADE_1002175 or MADE_1002240 or MADE_1003930 or MADE_1003950 or MADE_1015710. KEGG R01325.
- CoA + citrate + ATP <-> acetyl-CoA(4-) + oxaloacetate + ADP + phosphate in the intracellular. acetyl-CoA:oxaloacetate C-acetyltransferase [(pro-S)-carboxymethyl-forming, ADP-phosphorylating] (EC 2.3.3.8, 4.1.3.6), encoded by MADE_1009470. KEGG R00352.
- dihydrolipoylprotein + acetyl-CoA(4-) <-> CoA + [Dihydrolipoyllysine-residue acetyltransferase] S-acetyldihydrolipoyllysine in the intracellular. acetyl-CoA:enzyme N6-(dihydrolipoyl)lysine S-acetyltransferase (EC 2.3.1.12), encoded by MADE_1014975 or MADE_1014970 or MADE_1014980. KEGG R02569.
- H(+) + CO(2) + reduced ferredoxin + acetyl-CoA(4-) <-> CoA + oxidized ferredoxin + pyruvate in the intracellular. pyruvate:ferredoxin 2-oxidoreductase (CoA-acetylating) (EC 1.2.7.-, 1.2.7.1), encoded by MADE_1014970 or MADE_1014975 or MADE_1014980. KEGG R01196.
- 2 H(+) + CO(2) + 2 reduced ferredoxin + succinyl-CoA(5-) <-> CoA + 2 oxidized ferredoxin + 2-oxoglutarate in the intracellular. 2-oxoglutarate:ferredoxin oxidoreductase (decarboxylating) (EC 1.2.7.3), encoded by MADE_1009495 or MADE_1009500 or MADE_1014970. KEGG R01197.
- H(+) + oxalatosuccinate(3-) <-> CO(2) + 2-oxoglutarate in the intracellular. oxalosuccinate carboxy-lyase (2-oxoglutarate-forming) (EC 1.1.1.41, 1.1.1.42, 4.1.1.-), encoded by MADE_1004875. KEGG R00268.
- H(+) + oxaloacetate + GTP <-> CO(2) + GDP(2-) + phosphoenolpyruvate in the intracellular. GTP:oxaloacetate carboxy-lyase (adding GTP;phosphoenolpyruvate-forming) (EC 4.1.1.32), encoded by MADE_1019805. KEGG R00431.
- H(+) + CO(2) + phosphoenolpyruvate + IDP <-> ITP(3-) + oxaloacetate in the intracellular. ITP:oxaloacetate carboxy-lyase (adding ITP; phosphoenolpyruvate-forming) (EC 4.1.1.32, 4.1.1.49), encoded by MADE_1019805. KEGG R00726.
- H(+) + phosphate + IDP + succinyl-CoA(5-) <-> CoA + succinate(2-) + ITP(3-) in the intracellular. Succinate:CoA ligase (IDP-forming) (EC 6.2.1.4), encoded by MADE_1009505 or MADE_1009510. KEGG R00727.
- ADP + phosphate + succinyl-CoA(5-) <-> CoA + succinate(2-) + ATP in the intracellular. Succinate:CoA ligase (ADP-forming) (EC 6.2.1.4, 6.2.1.5), encoded by MADE_1009505 or MADE_1009510. KEGG R00405.
- H(+) + CoA + succinate(2-) + GTP <-> GDP(2-) + phosphate + succinyl-CoA(5-) in the intracellular. Succinate:CoA ligase (GDP-forming) (EC 6.2.1.4), encoded by MADE_1009505 or MADE_1009510. KEGG R00432.
- dihydrolipoylprotein + succinyl-CoA(5-) <-> CoA + [Dihydrolipoyllysine-residue succinyltransferase] S-succinyldihydrolipoyllysine in the intracellular. succinyl-CoA:enzyme N6-(dihydrolipoyl)lysine S-succinyltransferase (EC 2.3.1.61), encoded by MADE_1009500 or MADE_1009495 or MADE_1014970. KEGG R02570.
- succinate(2-) + Ubiquinone <-> Ubiquinol + fumarate(2-) in the intracellular. Succinate:ubiquinone oxidoreductase (EC 1.3.5.1), encoded by MADE_1009475 or MADE_1009480 or MADE_1009485 or MADE_1009490. KEGG R02164.
- H2O + fumarate(2-) <-> (S)-malate in the intracellular. (S)-malate hydro-lyase (fumarate-forming) (EC 4.2.1.2), encoded by MADE_1009875 or MADE_1015925. KEGG R01082.
- pyruvate + ATP + bicarbonate <-> H(+) + oxaloacetate + ADP + phosphate in the intracellular. Pyruvate:carbon-dioxide ligase (ADP-forming) (EC 6.4.1.1), encoded by MADE_1006115 or MADE_1006120 or MADE_1006125. KEGG R00344.
- H(+) + NADH(2-) + Enzyme N6-(lipoyl)lysine <-> dihydrolipoylprotein + NAD(+) in the intracellular. enzyme N6-(dihydrolipoyl)lysine:NAD+ oxidoreductase (EC 1.8.1.4), encoded by MADE_1014970 or MADE_1009495 or MADE_1009500 or MADE_1009900 or MADE_1009905 or MADE_1009910 or MADE_1014975 or MADE_1014980. KEGG R07618.
- H(+) + oxalatosuccinate(3-) + NADPH <-> NADP(+) + isocitrate(3-) in the intracellular. Isocitrate:NADP+ oxidoreductase (EC 1.1.1.42), encoded by MADE_1004875. KEGG R01899.

Genes: MADE_1014980, MADE_1002790, MADE_1002795, MADE_1014970, MADE_1014975, MADE_1009495, MADE_1009500, MADE_1009900, MADE_1009905, MADE_1009910, MADE_1019805, MADE_1009505, MADE_1009510, MADE_1004875, MADE_1009875, MADE_1015925, MADE_1002175, MADE_1002240, MADE_1003930, MADE_1003950, MADE_1015710, MADE_1009470, MADE_1006115, MADE_1006120, MADE_1006125, MADE_1009475, MADE_1009480, MADE_1009485, MADE_1009490